N(7)-methylguanine-tRNA biosynthesis in Phocicoccus schoeneichii

Class: tRNA modification. Proteins placed by automatic annotation (unreviewed entries).

Member: tRNA (guanine(46)-N(7))-methyltransferase (EC 2.1.1.33). Genes: trmB (JEOSCH030_01480, A0A6V7RKB7)
  guanosine(46) in tRNA + S-adenosyl-L-methionine = N(7)-methylguanosine(46) in tRNA + S-adenosyl-L-homocysteine [RHEA:42708]
